Organism: Beta vulgaris
Source: MapMan bin assignment (PLAZA 5.0)

Tyrosyl sulfotransferase (1):
EL10Ac9g22533

MapMan bin: Protein modification > tyrosine sulfation
Identifier: 18.6
Parent bin: Protein modification
Child terms with annotated genes: Protein modification > tyrosine sulfation > tyrosyl protein sulfotransferase (1)
